NAD(+) biosynthesis in Pseudomonas karstica

Class: Cofactor biosynthesis. Proteins placed by automatic annotation (unreviewed entries).

Sub-pathway: iminoaspartate from L-aspartate (dehydrogenase route)
Step 1 of 1: aspartate dehydrogenase (EC 1.4.1.21). Genes: nadX (GIR22_13985, A0A7X2UZ87)
  L-aspartate + NADP(+) + H2O = oxaloacetate + NH4(+) + NADPH + H(+) [RHEA:11784]
  L-aspartate + NAD(+) + H2O = oxaloacetate + NH4(+) + NADH + H(+) [RHEA:11788]

Sub-pathway: iminoaspartate from L-aspartate (oxidase route)
Step 1 of 1: L-aspartate oxidase (EC 1.4.3.16). Genes: nadB (GIR22_22050, A0A7X2RYY1)
  L-aspartate + O2 = iminosuccinate + H2O2 [RHEA:25876]

Sub-pathway: nicotinate D-ribonucleotide from nicotinate
Step 1 of 1: nicotinate phosphoribosyltransferase (EC 6.3.4.21). Genes: pncB (GIR22_06015, A0A7X2UY53)
  5-phospho-alpha-D-ribose 1-diphosphate + nicotinate + ATP + H2O = nicotinate beta-D-ribonucleotide + ADP + phosphate + diphosphate [RHEA:36163]

Sub-pathway: quinolinate from L-kynurenine
Step 2 of 3: kynureninase (EC 3.7.1.3). Genes: kynU (GIR22_20520, A0A7X2RV06)
  3-hydroxy-L-kynurenine + H2O = 3-hydroxyanthranilate + L-alanine + H(+) [RHEA:25143]
  L-kynurenine + H2O = anthranilate + L-alanine + H(+) [RHEA:16813]

Sub-pathway: quinolinate from iminoaspartate
Step 1 of 1: quinolinate synthase (EC 2.5.1.72). Genes: nadA (GIR22_24045, A0A7X2RZM4)
  iminosuccinate + dihydroxyacetone phosphate = quinolinate + phosphate + 2 H2O + H(+) [RHEA:25888]

Sub-pathway: nicotinate D-ribonucleotide from quinolinate
Step 1 of 1: nicotinate-nucleotide diphosphorylase (carboxylating) (EC 2.4.2.19). Genes: GIR22_17620 (A0A7X2RU84)
  nicotinate beta-D-ribonucleotide + CO2 + diphosphate = quinolinate + 5-phospho-alpha-D-ribose 1-diphosphate + 2 H(+) [RHEA:12733]

Sub-pathway: deamido-NAD(+) from nicotinate D-ribonucleotide
Step 1 of 1: nicotinate-nucleotide adenylyltransferase (EC 2.7.7.18). Genes: nadD (GIR22_23250, A0A7X2V0X7)
  nicotinate beta-D-ribonucleotide + ATP + H(+) = deamido-NAD(+) + diphosphate [RHEA:22860]

Sub-pathway: NAD(+) from deamido-NAD(+) (ammonia route)
Step 1 of 1: NAD(+) synthase (EC 6.3.1.5). Genes: nadE (GIR22_06010, A0A7X2UX77)
  deamido-NAD(+) + NH4(+) + ATP = AMP + diphosphate + NAD(+) + H(+) [RHEA:21188]
